Organism: Homo sapiens
Category: Metabolite Pathway / Drug Action

## Description
Dipivefrin is a prodrug of epinephrine used in ophthalmic solutions to reduce intraocular pressure in chronic open-angle glaucoma. It is available as ophthalmic solution (eye drops). Dipivefrin is a prodrug with little or no pharmacologically activity until it is hydrolyzed into epinephrine inside the human eye. The liberated epinephrine, an adrenergic agonist, appears to exert its action by stimulating α -and/or β2-adrenergic receptors, leading to a decrease in aqueous production and an enhancement of outflow facility. The dipivefrin prodrug delivery system is a more efficient way of delivering the therapeutic effects of epinephrine, with fewer side effects than are associated with conventional epinephrine therapy. Epinephrine reduces the amount of aqueous humour fluids, effectively reducing the intraocular pressure, by activating the alpha-2 adrenergic receptors. Aqueous production decreases when ciliary blood flow is reduced by lowering the ocular perfusion pressure, and hypothesized that drug-induced reduction of ciliary blood flow would also decrease aqueous production. Stimulation of α2 receptors by reduces production by decreasing cAMP. The alpha-2 receptor acts as an allosteric inhibitor through Gi function, leading to an inhibition of adenylyl cyclase, decreasing the formation of intracellular cAMP leading to muscle contraction in smooth muscle. This muscle contraction of the ciliary vessel smooth muscle causes the blood vessels of the eye to contract and reduce aqueous humour productiion. Some side effects of dipivefrin may include irregular heartbeat, increased blood pressure, pain or swelling of the eye, skin rash, and eye watering.

## Reactions among these elements
1. Adenosine triphosphate => cAMP + Pyrophosphate; catalyst: Adenylyl cyclase complex (ADCY1, ADCY2, ADCY3, ADCY5, ADCY6, ADCY7, ADCY8, ADCY9, ADCY4)

## Proteins
Adenylate cyclase type 9 (ADCY9, O60503); Myosin light chain kinase, smooth muscle (MYLK, Q15746); Alpha-2A adrenergic receptor (ADRA2A, P08913); Myosin light chain 3 (MYL3, P08590); Inositol 1,4,5-trisphosphate receptor type 1 (ITPR1, Q14643); Calmodulin

## Genes in the diagram
PRKAR1A, PRKAR2A, GNAI1, PPP1CB, CALM1

## Compounds and other labels in the diagram
Activation; Adenosine triphosphate; Calcium; Dipivefrin; Epinephrine; Inhibition; Magnesium; Manganese; Protein

## References
PMID 29126136, PMID 12648290, PMID 19150349, PMID 9349404, PMID 30801845, PMID 16198336, PMID 3417683, PMID 3357795, PMID 2789520, PMID 10198165, PMID 8575746, PMID 9160829, PMID 6385987, PMID 7925473, PMID 12508121, PMID 2843813

Pathway: Dipivefrin A2-Adrenergic Vasocontriction Action Pathway (SMP0126098, PW127677)